Organism: Glycine max
Source: PlantRegMap
Method: promoter motif matches that lie in conserved elements or pass the FunTFBS conservation filter

Targets with a functional binding site (FunTFBS) (39):
Glyma.01G054000, Glyma.01G090400, Glyma.01G223300, Glyma.02G095100, Glyma.02G216600, Glyma.03G002100, Glyma.03G178700, Glyma.05G066100, Glyma.05G134000, Glyma.06G309200, Glyma.07G062700, Glyma.07G240500, Glyma.08G114900, Glyma.08G156600, Glyma.09G072500, Glyma.09G126700, Glyma.09G188600, Glyma.10G011000, Glyma.10G015800, Glyma.10G031200, Glyma.12G009900, Glyma.12G140100, Glyma.13G125000, Glyma.13G205000, Glyma.13G368500,
Glyma.14G007700, Glyma.14G069700, Glyma.14G088500, Glyma.14G183800, Glyma.15G205100, Glyma.16G000100, Glyma.16G075000, Glyma.16G116600, Glyma.17G064700, Glyma.17G074500, Glyma.18G087200, Glyma.18G095800, Glyma.20G057700, Glyma.20G211500

Targets with a motif in a conserved element (221):
Glyma.01G018900, Glyma.01G032200, Glyma.01G084900, Glyma.01G095900, Glyma.01G097400, Glyma.01G173100, Glyma.01G200500, Glyma.01G222700, Glyma.02G008300, Glyma.02G010600, Glyma.02G032900, Glyma.02G085800, Glyma.02G172300, Glyma.02G174000, Glyma.02G193600, Glyma.02G210200, Glyma.02G232600, Glyma.02G234600, Glyma.02G249700, Glyma.02G254700, Glyma.02G263600, Glyma.03G010000, Glyma.03G013600, Glyma.03G013900, Glyma.03G060800,
Glyma.03G063100, Glyma.03G087200, Glyma.03G099200, Glyma.03G157300, Glyma.03G170100, Glyma.03G185400, Glyma.03G227300, Glyma.03G247100, Glyma.04G035900, Glyma.04G053100, Glyma.04G059200, Glyma.04G103900, Glyma.04G158000, Glyma.04G177800, Glyma.04G185500, Glyma.04G186000, Glyma.04G235200, Glyma.05G003300, Glyma.05G032700, Glyma.05G083200, Glyma.05G084300, Glyma.05G096200, Glyma.05G112900, Glyma.05G162300, Glyma.05G175900,
Glyma.05G190700, Glyma.06G036100, Glyma.06G051900, Glyma.06G102500, Glyma.06G180700, Glyma.06G187100, Glyma.06G201500, Glyma.06G203600, Glyma.06G206300, Glyma.06G207400, Glyma.06G249900, Glyma.06G252400, Glyma.07G030500, Glyma.07G043900, Glyma.07G052500, Glyma.07G059600, Glyma.07G062800, Glyma.07G091800, Glyma.07G132500, Glyma.07G168200, Glyma.07G171100, Glyma.07G198300, Glyma.07G258200, Glyma.08G001800, Glyma.08G017400,
Glyma.08G065200, Glyma.08G078400, Glyma.08G099100, Glyma.08G155900, Glyma.08G161100, Glyma.08G181400, Glyma.08G212300, Glyma.08G241500, Glyma.08G295600, Glyma.09G016900, Glyma.09G019600, Glyma.09G024900, Glyma.09G099700, Glyma.09G116900, Glyma.09G135000, Glyma.09G218900, Glyma.10G002700, Glyma.10G008600, Glyma.10G094800, Glyma.10G165000, Glyma.10G173200, Glyma.10G173700, Glyma.10G194500, Glyma.10G197500, Glyma.10G210400,
Glyma.10G244000, Glyma.10G248500, Glyma.10G251000, Glyma.10G279200, Glyma.10G283400, Glyma.11G055800, Glyma.11G082200, Glyma.11G123900, Glyma.11G135700, Glyma.11G174600, Glyma.11G209400, Glyma.12G043300, Glyma.12G055100, Glyma.12G153900, Glyma.12G155100, Glyma.12G159800, Glyma.12G170100, Glyma.12G176200, Glyma.12G178000, Glyma.12G206600, Glyma.12G210400, Glyma.12G232800, Glyma.13G011500, Glyma.13G011600, Glyma.13G011700,
Glyma.13G020800, Glyma.13G023200, Glyma.13G027000, Glyma.13G031100, Glyma.13G063800, Glyma.13G064400, Glyma.13G074800, Glyma.13G108500, Glyma.13G109500, Glyma.13G121700, Glyma.13G129300, Glyma.13G166300, Glyma.13G215700, Glyma.13G289600, Glyma.13G294300, Glyma.13G307500, Glyma.13G335000, Glyma.14G002600, Glyma.14G040600, Glyma.14G063500, Glyma.14G066800, Glyma.14G066900, Glyma.14G095800, Glyma.14G097200, Glyma.14G121000,
Glyma.14G130400, Glyma.14G152800, Glyma.14G153400, Glyma.14G182000, Glyma.15G006800, Glyma.15G006900, Glyma.15G028300, Glyma.15G050900, Glyma.15G097200, Glyma.15G108600, Glyma.15G116700, Glyma.15G121200, Glyma.15G239600, Glyma.15G246400, Glyma.15G262100, Glyma.15G265100, Glyma.16G011700, Glyma.16G021400, Glyma.16G028500, Glyma.16G085800, Glyma.16G200200, Glyma.17G000200, Glyma.17G007000, Glyma.17G020600, Glyma.17G050200,
Glyma.17G074900, Glyma.17G080700, Glyma.17G088000, Glyma.17G094000, Glyma.17G119700, Glyma.17G127900, Glyma.17G132700, Glyma.17G156700, Glyma.17G161900, Glyma.17G191300, Glyma.17G193600, Glyma.17G217200, Glyma.17G250300, Glyma.18G010400, Glyma.18G077800, Glyma.18G091200, Glyma.18G099500, Glyma.18G102700, Glyma.18G110700, Glyma.18G127400, Glyma.18G131900, Glyma.18G155800, Glyma.18G155900, Glyma.18G165800, Glyma.18G181500,
Glyma.18G197400, Glyma.18G216000, Glyma.18G237800, Glyma.19G021200, Glyma.19G021400, Glyma.19G062000, Glyma.19G087700, Glyma.19G164700, Glyma.19G179400, Glyma.19G207400, Glyma.19G210600, Glyma.20G011100, Glyma.20G043200, Glyma.20G064100, Glyma.20G075500, Glyma.20G084500, Glyma.20G163800, Glyma.20G192500, Glyma.20G223100, Glyma.U017800, Glyma.U044900

Regulon: Glyma.05G148800 targets
